# Pentose and glucuronate interconversions - Mameliella alba
KEGG pathway malu00040
Organism: Mameliella alba (Prokaryotes > Bacteria > Alphaproteobacteria > Mameliella)
The steps and any description are KEGG's general ones. This genome's genes are matched to them by orthology.
Class: Metabolism > Carbohydrate metabolism

Reactions
UDP-glucose <=> UDP-glucuronate. UDP-glucose + H2O + 2 NAD+ <=> UDP-glucuronate + 2 NADH + 2 H+ (R00286, EC 1.1.1.22). Catalysed by UDPglucose 6-dehydrogenase: KU6B_53310.
D-Xylulose <=> D-Xylulose 5-phosphate. ATP + D-Xylulose <=> ADP + D-Xylulose 5-phosphate (R01639, EC 2.7.1.17). Catalysed by xylulokinase: xylB (KU6B_50680).
D-Glucose 1-phosphate => UDP-glucose. UTP + D-Glucose 1-phosphate <=> Diphosphate + UDP-glucose (R00289, EC 2.7.7.9). Catalysed by UTP--glucose-1-phosphate uridylyltransferase: galU (KU6B_52230).
D-Fructuronate <=> D-Mannonate. D-Mannonate + NAD+ <=> D-Fructuronate + NADH + H+ (R02454, EC 1.1.1.57). Catalysed by fructuronate reductase: KU6B_34060.
D-Mannonate <=> 2-Dehydro-3-deoxy-D-gluconate. D-Mannonate <=> 2-Dehydro-3-deoxy-D-gluconate + H2O (R05606, EC 4.2.1.8). Catalysed by mannonate dehydratase: uxuA (KU6B_34050).
D-Altronate => 2-Dehydro-3-deoxy-D-gluconate. D-Altronate <=> 2-Dehydro-3-deoxy-D-gluconate + H2O (R01540, EC 4.2.1.7). Catalysed by altronate dehydratase large subunit: KU6B_46800.
3-Dehydro-L-gulonate => 3-Dehydro-L-gulonate 6-phosphate. 3-Dehydro-L-gulonate + ATP <=> 3-Dehydro-L-gulonate 6-phosphate + ADP (R07127, EC 2.7.1.53). Catalysed by L-xylulokinase: KU6B_05330.
L-Xylulose <=> L-Xylulose 5-phosphate. ATP + L-Xylulose <=> ADP + L-Xylulose 5-phosphate (R01901, EC 2.7.1.53). Catalysed by L-xylulokinase: KU6B_05330.
D-Xylose => D-Xylonolactone. D-Xylose + NAD+ <=> D-Xylonolactone + NADH + H+ (R01429, EC 1.1.1.175). Catalysed by D-xylose 1-dehydrogenase: KU6B_17090.
D-Xylonate <=> 2-Dehydro-3-deoxy-D-xylonate. D-Xylonate <=> 2-Dehydro-3-deoxy-D-xylonate + H2O (R02429, EC 4.2.1.82). Catalysed by xylonate dehydratase: KU6B_17190.
2,5-Dioxopentanoate => 2-Oxoglutarate. 2,5-Dioxopentanoate + NADP+ + H2O <=> 2-Oxoglutarate + NADPH + H+ (R00264, EC 1.2.1.26). Catalysed by 2,5-dioxopentanoate dehydrogenase: KU6B_19320, KU6B_33810.
D-Xylose <=> D-Xylulose (R01432, EC 5.3.1.5). Catalysed by xylose isomerase: xylA (KU6B_50670).
D-Ribulose 5-phosphate <=> D-Xylulose 5-phosphate (R01529, EC 5.1.3.1). Catalysed by ribulose-phosphate 3-epimerase: cbbE (KU6B_41530).
